A KEGG organism pathway
Organism: Dickeya poaceiphila (Prokaryotes > Bacteria > Enterobacteria > Dickeya)
The steps and any description are KEGG's general ones. This genome's genes are matched to them by orthology.

Interactions and regulation (reference wiring, genes placed by orthology):
* Sulfate/Thiosulfate is linked to the complex of Dpoa569_000859 [cysA] + cysW + cysT (relation type not given).
* Orthophosphate is linked to the complex of pstB + pstA + pstC/Dpoa569_000990 [pstC] + pstS/Dpoa569_002736 [pstS] (relation type not given).
* Nitrate/Nitrite/Cyanate is linked to the complex of Dpoa569_001185 [nrtC] + ntrB (relation type not given).
* L-Lysine/L-Arginine/L-Ornithine is linked to the complex of Dpoa569_001198 [argT]/Dpoa569_003210 [argT] + Dpoa569_001125 [hisQ] + Dpoa569_001126 [hisM] + hisP (relation type not given).
* L-Glutamine is linked to the complex of glnQ + glnP + glnH (relation type not given).
* Orthophosphoric monoester is linked to the complex of phnC + phnE + phnD (relation type not given).
* L-Histidine is linked to the complex of hisP + Dpoa569_001125 [hisQ] + Dpoa569_001126 [hisM] + argT (relation type not given).
* Alkanesulfonate is linked to the complex of ssuB/Dpoa569_002385 [ssuB] + ssuC/Dpoa569_002386 [ssuC] + Dpoa569_001548 [ssuA]/Dpoa569_002384 [ssuA] (relation type not given).
* L-Arginine is linked to the complex of artP + artQ + artM + Dpoa569_002137 [artI] + Dpoa569_002140 [artJ] (relation type not given).
* L-Glutamate/L-Aspartate is linked to the complex of Dpoa569_002586 [gltL] + Dpoa569_002584 [gltJ] + gltK + Dpoa569_002583 [gltI] (relation type not given).
* Octopine/Nopaline is linked to the complex of Dpoa569_001011 [occP] + Dpoa569_001009 [occQ] + Dpoa569_001010 [occM] + Dpoa569_001008 [occT] (relation type not given).
* Thiamine is linked to the complex of thiQ + thiP + Dpoa569_000578 [thiB] (relation type not given).
* Fe3+ is linked to the complex of Dpoa569_000830 [afuC]/Dpoa569_002253 [afuC] + Dpoa569_000829 [afuB]/Dpoa569_002254 [afuB] + Dpoa569_002255 [afuA]/Dpoa569_002956 [afuA] (relation type not given).
* Molybdate is linked to the complex of modF + modC + modB + modA (relation type not given).
* L-Cystine is linked to the complex of Dpoa569_003704 [tcyB] + Dpoa569_003703 [tcyA] (relation type not given).
* L-Amino acid is linked to the complex of Dpoa569_003708 [aapP] + Dpoa569_003707 [aapM] + Dpoa569_003706 [aapQ] + Dpoa569_003705 [aapJ] (relation type not given).
* Lipoprotein is linked to the complex of lolD + lolC/lolE (relation type not given).
* Putrescine is linked to the complex of potI + potG + potF + potH (relation type not given).
* S-Methyl-L-cysteine is linked to the complex of Dpoa569_000277 [yxeO] + Dpoa569_000276 [yxeN] + Dpoa569_000270 [yxeM]/Dpoa569_000275 [yxeM] (relation type not given).
* Lipopolysaccharide is linked to the complex of lptB + lptG + lptF (relation type not given).
* Maltose/Maltodextrin is linked to ugpC/Dpoa569_003124 [malK] (relation type not given).
* Betaine/Choline/L-Proline is linked to the complex of proV + proW + proX (relation type not given).
* Galactose oligosaccharide/Cyclomaltodextrin/Maltodextrin is linked to ugpC/Dpoa569_003124 [malK] (relation type not given).
* L-Valine/L-Leucine/L-Isoleucine is linked to the complex of livF + Dpoa569_000116 [livG] + Dpoa569_000115 [livM] + livH + Dpoa569_000113 [livK] (relation type not given).
* Mannitol/D-Sorbitol is linked to ugpC/Dpoa569_003124 [malK] (relation type not given).
* D-Methionine is linked to the complex of metN/Dpoa569_002318 [metN] + metI/Dpoa569_002317 [metI] + Dpoa569_000810 [metQ]/Dpoa569_002319 [metQ] (relation type not given).
* Pectate/D-Galacturonate is linked to the complex of Dpoa569_001816 [togA] + Dpoa569_001817 [togN] + Dpoa569_001818 [togM] + Dpoa569_001815 [togB] (relation type not given).
* Digalacturonate is linked to the complex of Dpoa569_000655 [aguG] + Dpoa569_000654 [aguF] + Dpoa569_000650 [aguE] (relation type not given).
* Oligopeptide is linked to the complex of Dpoa569_001977 [oppF] + Dpoa569_001978 [oppD] + oppC + oppB + oppA/Dpoa569_001634 [oppA]/Dpoa569_001596 [oppA] (relation type not given).
* Dipeptide/Heme/5-Aminolevulinate is linked to the complex of Dpoa569_000086 [dppF] + dppD + dppC + dppB + Dpoa569_000082 [dppA] (relation type not given).
* alpha,alpha-Trehalose/Maltose is linked to ugpC/Dpoa569_003124 [malK] (relation type not given).
* Glutathione is linked to the complex of Dpoa569_003782 [gsiA] + Dpoa569_003785 [gsiD] + Dpoa569_003784 [gsiC] + Dpoa569_003783 [gsiB] (relation type not given).
* Phospholipid is linked to the complex of mlaF + mlaE + mlaC + mlaD + mlaB (relation type not given).
* Vitamin B12 is linked to the complex of btuD + btuC + btuF (relation type not given).
* Coelichelin/Fe-enterobactin is linked to the complex of fepB + fepD + Dpoa569_001073 [fepC] + fepG (relation type not given).
* Zinc cation is linked to the complex of znuC + znuB + znuA (relation type not given).
* L-Arabinose is linked to the complex of Dpoa569_001935 [araG] + araH + Dpoa569_001936 [araF] (relation type not given).
* Methyl beta-D-galactoside is linked to the complex of mglA + mglC + mglB (relation type not given).
* D-Xylose is linked to the complex of Dpoa569_003830 [xylG] + Dpoa569_003829 [xylH] + xylF (relation type not given).
* AI-2/D-Ribose/D-Xylose is linked to the complex of rbsA + rbsC + rbsB (relation type not given).
* D-Galactofuranose is linked to the complex of Dpoa569_003087 [ytfQ] + Dpoa569_003088 [ytfR] + yjfF/Dpoa569_003089 [ytfT] (relation type not given).
* sn-Glycerol 3-phosphate is linked to the complex of Dpoa569_000129 [ugpC]/Dpoa569_003262 [ugpC] + ugpE/Dpoa569_003260 [ugpE] + ugpA/Dpoa569_003259 [ugpA] + ugpB/Dpoa569_003263 [ugpB] (relation type not given).

Genes:
* Dpoa569_000856: sulfate ABC transporter substrate-binding protein [K23163]
* cysT (Dpoa569_000857): sulfate ABC transporter permease subunit CysT [K02046]
* cysW (Dpoa569_000858): sulfate ABC transporter permease subunit CysW [K02047]
* Dpoa569_000859: sulfate ABC transporter ATP-binding protein [K02045; EC 7.3.2.3]
* ntrB (Dpoa569_001184): nitrate ABC transporter permease [K15577]
* Dpoa569_001185: ABC transporter ATP-binding protein [K15578; EC 7.3.2.4]
* Dpoa569_001548: sulfonate ABC transporter substrate-binding protein [K15553]
* Dpoa569_002384: ABC transporter substrate-binding protein [K15553]
* ssuC (Dpoa569_001546): aliphatic sulfonate ABC transporter permease SsuC [K15554]
* Dpoa569_002386: ABC transporter permease [K15554]
* ssuB (Dpoa569_001545): aliphatic sulfonates ABC transporter ATP-binding protein [K15555; EC 7.6.2.14]
* Dpoa569_002385: ABC transporter ATP-binding protein [K15555; EC 7.6.2.14]
* modA (Dpoa569_002503): molybdate ABC transporter substrate-binding protein [K02020]
* modB (Dpoa569_002502): molybdate ABC transporter permease subunit [K02018]
* modC (Dpoa569_002501): molybdenum ABC transporter ATP-binding protein ModC [K02017; EC 7.3.2.5]
* modF (Dpoa569_002507): molybdate ABC transporter ATP-binding protein ModF [K05776]
* Dpoa569_002255: iron ABC transporter substrate-binding protein [K02012]
* Dpoa569_002956: extracellular solute-binding protein [K02012]
* Dpoa569_000829: iron ABC transporter permease [K02011]
* Dpoa569_002254: iron ABC transporter permease [K02011]
* Dpoa569_000830: ABC transporter ATP-binding protein [K02010; EC 7.2.2.7]
* Dpoa569_002253: ABC transporter ATP-binding protein [K02010; EC 7.2.2.7]
* Dpoa569_000578: thiamine ABC transporter substrate binding subunit [K02064]
* thiP (Dpoa569_000577): thiamine/thiamine pyrophosphate ABC transporter permease ThiP [K02063]
* thiQ (Dpoa569_000576): thiamine ABC transporter ATP-binding protein ThiQ [K02062; EC 7.6.2.15]
* potF (Dpoa569_002146): spermidine/putrescine ABC transporter substrate-binding protein PotF [K11073]
* potI (Dpoa569_002143): putrescine ABC transporter permease PotI [K11074]
* potH (Dpoa569_002144): putrescine ABC transporter permease PotH [K11075]
* potG (Dpoa569_002145): putrescine ABC transporter ATP-binding subunit PotG [K11076; EC 7.6.2.16]
* proX (Dpoa569_003029): glycine betaine/L-proline ABC transporter substrate-binding protein ProX [K02002]
* proW (Dpoa569_003028): glycine betaine/L-proline ABC transporter permease ProW [K02001]
* proV (Dpoa569_003027): glycine betaine/L-proline ABC transporter ATP-binding protein ProV [K02000; EC 7.6.2.9]
* Dpoa569_003124: ABC transporter ATP-binding protein [K10111; EC 7.5.2.-]
* ugpC (Dpoa569_000653): sn-glycerol-3-phosphate ABC transporter ATP-binding protein UgpC [K10111; EC 7.5.2.-]
* Dpoa569_001815: carbohydrate ABC transporter substrate-binding protein [K10192]
* Dpoa569_001818: sugar ABC transporter permease [K10193]
* Dpoa569_001817: carbohydrate ABC transporter permease [K10194]
* Dpoa569_001816: ABC transporter ATP-binding protein [K10195]
* Dpoa569_000650: carbohydrate ABC transporter substrate-binding protein [K17241]
* Dpoa569_000654: sugar ABC transporter permease [K17242]
* Dpoa569_000655: carbohydrate ABC transporter permease [K17243]
* mlaC (Dpoa569_003658): phospholipid-binding protein MlaC [K07323]
* mlaD (Dpoa569_003659): outer membrane lipid asymmetry maintenance protein MlaD [K02067]
* mlaE (Dpoa569_003660): lipid asymmetry maintenance ABC transporter permease subunit MlaE [K02066]
* mlaB (Dpoa569_003657): lipid asymmetry maintenance protein MlaB [K07122]
* mlaF (Dpoa569_003661): phospholipid ABC transporter ATP-binding protein MlaF [K02065]
* rbsB (Dpoa569_000010): ribose ABC transporter substrate-binding protein RbsB [K10439]
* rbsC (Dpoa569_000009): ribose ABC transporter permease [K10440]
* rbsA (Dpoa569_000008): ribose ABC transporter ATP-binding protein RbsA [K10441; EC 7.5.2.7]
* rbsD (Dpoa569_000007): D-ribose pyranase [K06726; EC 5.4.99.62]
* Dpoa569_001936: arabinose ABC transporter substrate-binding protein [K10537]
* araH (Dpoa569_001934): L-arabinose ABC transporter permease AraH [K10538]
* Dpoa569_001935: L-arabinose ABC transporter ATP-binding protein AraG [K10539; EC 7.5.2.12]
* Dpoa569_003087: ABC transporter substrate-binding protein [K23508]
* Dpoa569_003089: ABC transporter permease [K23509]
* yjfF (Dpoa569_003090): sugar ABC transporter permease YjfF [K23509]
* Dpoa569_003088: sugar ABC transporter ATP-binding protein [K10820; EC 7.5.2.9]
* mglB (Dpoa569_002626): galactose/glucose ABC transporter substrate-binding protein MglB [K10540]
* mglC (Dpoa569_002628): galactose/methyl galactoside ABC transporter permease MglC [K10541]
* mglA (Dpoa569_002627): galactose/methyl galactoside ABC transporter ATP-binding protein MglA [K10542; EC 7.5.2.11]
* xylF (Dpoa569_003831): D-xylose ABC transporter substrate-binding protein [K10543]
* Dpoa569_003829: sugar ABC transporter permease [K10544]
* Dpoa569_003830: xylose ABC transporter ATP-binding protein [K10545; EC 7.5.2.10]
* ugpB (Dpoa569_000126): sn-glycerol-3-phosphate ABC transporter substrate-binding protein UgpB [K05813]
* Dpoa569_003263: ABC transporter substrate-binding protein [K05813]
* ugpA (Dpoa569_000127): sn-glycerol-3-phosphate ABC transporter permease UgpA [K05814]
* Dpoa569_003259: sugar ABC transporter permease [K05814]
* ugpE (Dpoa569_000128): sn-glycerol-3-phosphate ABC transporter permease UgpE [K05815]
* Dpoa569_003260: carbohydrate ABC transporter permease [K05815]
* Dpoa569_000129: sn-glycerol-3-phosphate import ATP-binding protein UgpC [K05816; EC 7.6.2.10]
* Dpoa569_003262: ABC transporter ATP-binding protein [K05816; EC 7.6.2.10]
* Dpoa569_002736: phosphate ABC transporter substrate-binding protein [K02040]
* pstS (Dpoa569_003876): phosphate ABC transporter substrate-binding protein PstS [K02040]
* Dpoa569_000990: ABC transporter permease subunit [K02037]
* pstC (Dpoa569_003877): phosphate ABC transporter permease PstC [K02037]
* pstA (Dpoa569_003878): phosphate ABC transporter permease PstA [K02038]
* pstA (Dpoa569_000991): phosphate ABC transporter permease PstA [K02038]
* pstB (Dpoa569_003879): phosphate ABC transporter ATP-binding protein PstB [K02036; EC 7.3.2.1]
* pstB (Dpoa569_000992): phosphate ABC transporter ATP-binding protein [K02036; EC 7.3.2.1]
* phnD (Dpoa569_002363): phosphonate ABC transporter substrate-binding protein [K02044]
* phnE (Dpoa569_002362): phosphonate ABC transporter, permease protein PhnE [K02042]
* phnE (Dpoa569_002361): phosphonate ABC transporter, permease protein PhnE [K02042]
* phnC (Dpoa569_002364): phosphonate ABC transporter ATP-binding protein [K02041; EC 7.3.2.2]
* Dpoa569_001198: transporter substrate-binding domain-containing protein [K10013]
* Dpoa569_003210: transporter substrate-binding domain-containing protein [K10013]
* Dpoa569_001126: ABC transporter permease subunit [K10015]
* Dpoa569_001125: ABC transporter permease subunit [K10016]
* hisP (Dpoa569_001127): histidine ABC transporter ATP-binding protein HisP [K10017; EC 7.4.2.1]
* argT (Dpoa569_001124): lysine/arginine/ornithine ABC transporter substrate-binding protein ArgT [K10014]
* glnH (Dpoa569_002229): glutamine ABC transporter substrate-binding protein GlnH [K10036]
* glnP (Dpoa569_002230): glutamine ABC transporter permease GlnP [K10037]
* glnQ (Dpoa569_002231): glutamine ABC transporter ATP-binding protein GlnQ [K10038; EC 7.4.2.1]
* Dpoa569_002140: arginine ABC transporter substrate-binding protein [K09996]
* Dpoa569_002137: arginine ABC transporter substrate-binding protein [K09997]
* artM (Dpoa569_002139): arginine ABC transporter permease ArtM [K09998]
* artQ (Dpoa569_002138): arginine ABC transporter permease ArtQ [K09999]
* artP (Dpoa569_002136): arginine ABC transporter ATP-binding protein ArtP [K10000; EC 7.4.2.1]
* Dpoa569_002583: glutamate/aspartate ABC transporter substrate-binding protein [K10001]
* gltK (Dpoa569_002585): glutamate/aspartate ABC transporter permease GltK [K10002]
* Dpoa569_002584: amino acid ABC transporter permease [K10003]
* Dpoa569_002586: amino acid ABC transporter ATP-binding protein [K10004; EC 7.4.2.1]
* Dpoa569_001008: transporter substrate-binding domain-containing protein [K10018]
* Dpoa569_001010: ABC transporter permease subunit [K10019]
* Dpoa569_001009: ABC transporter permease subunit [K10020]
* Dpoa569_001011: ATP-binding cassette domain-containing protein [K10021; EC 7.4.2.1]
* Dpoa569_003705: amino acid ABC transporter substrate-binding protein [K09969]
* Dpoa569_003706: amino acid ABC transporter permease [K09970]
* Dpoa569_003707: amino acid ABC transporter permease [K09971]
* Dpoa569_003708: amino acid ABC transporter ATP-binding protein [K09972; EC 7.4.2.1]
* Dpoa569_003703: amino acid ABC transporter substrate-binding protein [K02424]
* Dpoa569_003704: amino acid ABC transporter permease [K10009]
* Dpoa569_000270: amino acid ABC transporter substrate-binding protein [K16961]
* Dpoa569_000275: amino acid ABC transporter substrate-binding protein [K16961]
* Dpoa569_000276: amino acid ABC transporter permease [K16962]
* Dpoa569_000277: amino acid ABC transporter ATP-binding protein [K16963]
* Dpoa569_000113: branched-chain amino acid ABC transporter substrate-binding protein [K01999]
* livH (Dpoa569_000114): high-affinity branched-chain amino acid ABC transporter permease LivH [K01997]
* Dpoa569_000115: high-affinity branched-chain amino acid ABC transporter permease LivM [K01998]
* Dpoa569_000116: ABC transporter ATP-binding protein [K01995]
* livF (Dpoa569_000117): high-affinity branched-chain amino acid ABC transporter ATP-binding protein LivF [K01996]
* Dpoa569_000810: MetQ/NlpA family lipoprotein [K02073]
* Dpoa569_002319: ABC transporter substrate-binding protein [K02073]
* metI (Dpoa569_000811): methionine ABC transporter permease MetI [K02072]
* Dpoa569_002317: ABC transporter permease [K02072]
* metN (Dpoa569_000812): methionine ABC transporter ATP-binding protein MetN [K02071]
* Dpoa569_002318: ATP-binding cassette domain-containing protein [K02071]
* oppA (Dpoa569_001981): oligopeptide ABC transporter substrate-binding protein OppA [K15580]
* Dpoa569_001634: peptide ABC transporter substrate-binding protein [K15580]
* Dpoa569_001596: oligopeptide ABC transporter substrate-binding protein OppA [K15580]
* oppB (Dpoa569_001980): oligopeptide ABC transporter permease OppB [K15581]
* oppC (Dpoa569_001979): oligopeptide ABC transporter permease OppC [K15582]
* Dpoa569_001978: ABC transporter ATP-binding protein [K15583]
* Dpoa569_001977: ABC transporter ATP-binding protein [K10823]
* Dpoa569_000082: ABC transporter substrate-binding protein [K12368]
* dppB (Dpoa569_000083): dipeptide ABC transporter permease DppB [K12369]
* dppC (Dpoa569_000084): dipeptide ABC transporter permease DppC [K12370]
* dppD (Dpoa569_000085): dipeptide ABC transporter ATP-binding protein [K12371]
* Dpoa569_000086: ABC transporter ATP-binding protein [K12372]
* sapA (Dpoa569_001617): peptide ABC transporter substrate-binding protein SapA [K19226]
* sapB (Dpoa569_001616): peptide ABC transporter permease SapB [K19227]
* sapC (Dpoa569_001615): peptide ABC transporter permease SapC [K19228]
* sapD (Dpoa569_001614): peptide ABC transporter ATP-binding protein SapD [K19229]
* sapF (Dpoa569_001613): peptide ABC transporter ATP-binding protein SapF [K19230]
* Dpoa569_003783: glutathione ABC transporter substrate-binding protein [K13889]
* Dpoa569_003784: ABC transporter permease subunit [K13890]
* Dpoa569_003785: ABC transporter permease subunit [K13891]
* Dpoa569_003782: ABC transporter ATP-binding protein [K13892]
* Dpoa569_002189: ABC transporter substrate-binding protein [K13893]
* Dpoa569_002190: microcin C ABC transporter permease YejB [K13894]
* Dpoa569_002191: ABC transporter permease subunit [K13895]
* yejF (Dpoa569_002192): microcin C ABC transporter ATP-binding protein YejF [K13896]
* fepB (Dpoa569_001077): Fe2+-enterobactin ABC transporter substrate-binding protein [K23185]
* fepD (Dpoa569_001075): Fe(3+)-siderophore ABC transporter permease [K23186]
* fepG (Dpoa569_001074): iron-enterobactin ABC transporter permease [K23187]
* Dpoa569_001073: ABC transporter ATP-binding protein [K23188; EC 7.2.2.17, 7.2.2.-]
* btuF (Dpoa569_000851): vitamin B12 ABC transporter substrate-binding protein BtuF [K06858]
* btuC (Dpoa569_001528): vitamin B12 ABC transporter permease BtuC [K06073]
* btuD (Dpoa569_001530): vitamin B12 ABC transporter ATP-binding protein BtuD [K06074; EC 7.6.2.8]
* znuA (Dpoa569_002027): zinc ABC transporter substrate-binding protein ZnuA [K09815]
* znuB (Dpoa569_002029): zinc ABC transporter permease subunit ZnuB [K09816]
* znuC (Dpoa569_002028): zinc ABC transporter ATP-binding protein ZnuC [K09817; EC 7.2.2.20]
* lolC (Dpoa569_001522): lipoprotein-releasing ABC transporter permease subunit LolC [K09808]
* lolE (Dpoa569_001524): lipoprotein-releasing ABC transporter permease subunit LolE [K09808]
* lolD (Dpoa569_001523): lipoprotein-releasing ABC transporter ATP-binding protein LolD [K09810; EC 7.6.2.-]
* lptF (Dpoa569_003559): LPS export ABC transporter permease LptF [K07091]
* lptG (Dpoa569_003558): LPS export ABC transporter permease LptG [K11720]
* lptB (Dpoa569_003667): LPS export ABC transporter ATP-binding protein [K06861; EC 7.5.2.5]
* ftsX (Dpoa569_000110): cell division protein FtsX [K09811]
* ftsE (Dpoa569_000109): cell division ATP-binding protein FtsE [K09812]
* msbA (Dpoa569_002075): lipid A ABC transporter ATP-binding protein/permease MsbA [K11085; EC 7.5.2.6]
* Dpoa569_002691: SmdA family multidrug ABC transporter permease/ATP-binding protein [K18889]
* Dpoa569_002690: SmdB family multidrug efflux ABC transporter permease/ATP-binding protein [K18890]
* Dpoa569_001081: ABC transporter ATP-binding protein [K18893]
* Dpoa569_000893: type I secretion system permease/ATPase [K12541]
* Dpoa569_001908: type I secretion system permease/ATPase [K12536]
* cydC (Dpoa569_002124): cysteine/glutathione ABC transporter ATP-binding protein/permease CydC [K16012]
* cydD (Dpoa569_002123): cysteine/glutathione ABC transporter permease/ATP-binding protein CydD [K16013]
* Dpoa569_001205: cyclic peptide export ABC transporter [K06160]

This pathway is ABC transporters - Dickeya poaceiphila.
KEGG pathway dic02010
Class: Environmental Information Processing > Membrane transport

The ATP-binding cassette (ABC) transporters form one of the largest known protein families, and are widespread in bacteria, archaea, and eukaryotes. They couple ATP hydrolysis to active transport of a wide variety of substrates such as ions, sugars, lipids, sterols, peptides, proteins, and drugs. The structure of a prokaryotic ABC transporter usually consists of three components; typically two integral membrane proteins each having six transmembrane segments, two peripheral proteins that bind and hydrolyze ATP, and a periplasmic (or lipoprotein) substrate-binding protein. Many of the genes for the three components form operons as in fact observed in many bacterial and archaeal genomes. On the other hand, in a typical eukaryotic ABC transporter, the membrane spanning protein and the ATP-binding protein are fused, forming a multi-domain protein with the membrane-spanning domain (MSD) and the nucleotide-binding domain (NBD).
